Organism: Paramormyrops kingsleyae. Proteins placed by automatic annotation (unreviewed entries).

Member: tRNA (guanine(46)-N(7))-methyltransferase (EC 2.1.1.33). Genes: METTL1 (A0A3B3RQQ9)
  guanosine(46) in tRNA + S-adenosyl-L-methionine = N(7)-methylguanosine(46) in tRNA + S-adenosyl-L-homocysteine [RHEA:42708]
Other members. Genes: ENSPKIG00000003403.1 (A0A3B3RGQ6)

Pathway: N(7)-methylguanine-tRNA biosynthesis (trna modification) in Paramormyrops kingsleyae.
